Thiamine metabolism in Criibacterium bergeronii
Subsystem of 1871336.13 (emmamglass/ProbioticsAndWomensHealth), a genome-scale metabolic model of Criibacterium bergeronii. It holds 5 reactions and 5 genes.
The model file names no subsystems; reactions are grouped by the subsystem or pathway that their identifiers have in BiGG, VMH, KEGG or MetaCyc, so a group may be only a fragment of its pathway.
Identifiers like cst:CLOST_1343 are KEGG genes, often of other species, which seem to stand in for this genome's matching genes.

- Pyruvate + H+ + Glyceraldehyde3-phosphate => 1-deoxy-D-xylulose5-phosphate + CO2 in the cytosol. 1-Deoxy-D-Xylulose-5-Phosphate Synthase (EC 2.2.1.7), encoded by cst:CLOST_1343.
- Thiamine phosphate + H2O => Thiamin + Phosphate + H+ in the cytosol. Rxnqt-4191.D (EC 3.1.3.-, 3.1.3.100, 3.1.3.2), encoded by psuu:Psuf_007680 or phx:KGNDJEFE_00880.
- ATP + Thiamin <=> AMP + TPP + H+ in the cytosol. Thiamine Pyrophosphokinase (EC 2.7.6.2), encoded by cst:CLOST_1846.
- TPP + H2O <=> Phosphate + H+ + Thiamine phosphate in the cytosol. Thiamin Diphosphate Phosphohydrolase (EC 3.6.1.15), encoded by psuu:Psuf_007680 or phx:KGNDJEFE_00880.
- ATP + Thiamine phosphate => ADP + TPP in the cytosol. ATP:thiamin-phosphate phosphotransferase (EC 2.7.4.16), encoded by asl:Aeqsu_1523.